Glyoxylate cycle in Cognatishimia activa

Class: Carbohydrate metabolism. Proteins placed by automatic annotation (unreviewed entries).

Sub-pathway: (S)-malate from isocitrate
Step 2 of 2: malate synthase (EC 2.3.3.9). Genes: glcB_2 (TA5114_03300, A0A0N7MC81), glcB_1 (TA5114_01286, A0A0P1IPI2)
  glyoxylate + acetyl-CoA + H2O = (S)-malate + CoA + H(+) [RHEA:18181]
